S-adenosyl-L-methionine biosynthesis in Merops nubicus

Class: Amino-acid biosynthesis. Proteins placed by automatic annotation (unreviewed entries).

Sub-pathway: S-adenosyl-L-methionine from L-methionine
Step 1 of 1: methionine adenosyltransferase (EC 2.5.1.6). Genes: N331_10752 (A0A091QD81)
  L-methionine + ATP + H2O = S-adenosyl-L-methionine + phosphate + diphosphate [RHEA:21080]

Not placed at a step:
Other members. Genes: N331_12774 (A0A091QIP8)
